Seed development

Organism: Trifolium pratense
Source: Plant Reactome R-TPR-9623902; GO: seed development (GO:0048316)

Inferred computationally, by protein orthology, from the curated rice pathway; names of forms and residue numbers follow that pathway's proteins.

Part of: Reproductive structure development
Sub-pathways:
- Regulatory network of nutrient accumulation
- Regulation of seed size

Participating genes (sub-pathways included) (106): LOC123884233, LOC123885687, LOC123886207, LOC123887409, LOC123887479, LOC123888136, LOC123888798, LOC123889633, LOC123890955, LOC123891041, LOC123891548, LOC123894910, LOC123895305, LOC123895319, LOC123895704, LOC123896849, LOC123897734, LOC123898137, LOC123898892, LOC123899214, LOC123899288, LOC123899800, LOC123902173, LOC123903145, LOC123905517, LOC123906406, LOC123907812, LOC123907980, LOC123909151, LOC123909311, LOC123909948, LOC123911224, LOC123913070, LOC123913133, LOC123913962, LOC123913996, LOC123914005, LOC123914075, LOC123916186, LOC123918061, LOC123918700, LOC123919944, LOC123920475, LOC123920901, LOC123921511, LOC123923199, LOC123923221, LOC123924606, Tp57577_TGAC_v2_gene10080, Tp57577_TGAC_v2_gene11716, Tp57577_TGAC_v2_gene11881, Tp57577_TGAC_v2_gene1271, Tp57577_TGAC_v2_gene12710, Tp57577_TGAC_v2_gene12893, Tp57577_TGAC_v2_gene12902, Tp57577_TGAC_v2_gene12990, Tp57577_TGAC_v2_gene13129, Tp57577_TGAC_v2_gene14440, Tp57577_TGAC_v2_gene14747, Tp57577_TGAC_v2_gene14801, Tp57577_TGAC_v2_gene16326, Tp57577_TGAC_v2_gene16918, Tp57577_TGAC_v2_gene17409, Tp57577_TGAC_v2_gene18118, Tp57577_TGAC_v2_gene18285, Tp57577_TGAC_v2_gene18319, Tp57577_TGAC_v2_gene18645, Tp57577_TGAC_v2_gene1920, Tp57577_TGAC_v2_gene19389, Tp57577_TGAC_v2_gene19537, Tp57577_TGAC_v2_gene1965, Tp57577_TGAC_v2_gene19833, Tp57577_TGAC_v2_gene19980, Tp57577_TGAC_v2_gene2084, Tp57577_TGAC_v2_gene21531, Tp57577_TGAC_v2_gene22329, Tp57577_TGAC_v2_gene22777, Tp57577_TGAC_v2_gene23467, Tp57577_TGAC_v2_gene24224, Tp57577_TGAC_v2_gene24240, Tp57577_TGAC_v2_gene24277, Tp57577_TGAC_v2_gene26035, Tp57577_TGAC_v2_gene29346, Tp57577_TGAC_v2_gene31366, Tp57577_TGAC_v2_gene31367, Tp57577_TGAC_v2_gene32298, Tp57577_TGAC_v2_gene34351, Tp57577_TGAC_v2_gene35428, Tp57577_TGAC_v2_gene36598, Tp57577_TGAC_v2_gene36901, Tp57577_TGAC_v2_gene37065, Tp57577_TGAC_v2_gene37237, Tp57577_TGAC_v2_gene37425, Tp57577_TGAC_v2_gene38277, Tp57577_TGAC_v2_gene38283, Tp57577_TGAC_v2_gene39288, Tp57577_TGAC_v2_gene39312, Tp57577_TGAC_v2_gene4172, Tp57577_TGAC_v2_gene4608, Tp57577_TGAC_v2_gene4839, Tp57577_TGAC_v2_gene5318, Tp57577_TGAC_v2_gene6548, Tp57577_TGAC_v2_gene6600, Tp57577_TGAC_v2_gene8813, Tp57577_TGAC_v2_gene9397, Tp57577_TGAC_v2_gene9588